Organism: Mus musculus (translated from human by orthology)

Regulation collected from pathway and interaction resources:
- Chuk inhibits [this gene product] [PhosphoSite, SIGNOR; PMID 28704656]
- Myc (Myc proto-oncogene protein) activates [this gene product] [SPIKE; PMID 17093053]
- Signalling regulators without a cited paper, each acts on [this gene product]: Ikbkb [PhosphoSite]
- Ar (Androgen receptor) regulates transcription of [this gene product] [HTRIdb; PMID 20610535]
- Foxp3 (Forkhead box protein P3) regulates transcription of [this gene product] [HTRIdb; PMID 20554955]

Target: Mturn
Identifier: A0A087WQV4